DNA replication in Glaciimonas soli

Class: Genetic information processing. Proteins placed by automatic annotation (unreviewed entries).

Member: ribonucleoside-diphosphate reductase (EC 1.17.4.1). Genes: GEV47_16035 (A0A843YW27), GEV47_16040 (A0A843YXJ1)
  a 2'-deoxyribonucleoside 5'-diphosphate + [thioredoxin]-disulfide + H2O = a ribonucleoside 5'-diphosphate + [thioredoxin]-dithiol [RHEA:23252]
